A KEGG organism pathway
Organism: Hoylesella enoeca (Prokaryotes > Bacteria > Bacteroidota > Hoylesella)
The steps and any description are KEGG's general ones. This genome's genes are matched to them by orthology.

[Reaction sequence 1]
1) Acetyl-[acyl-carrier protein] + Malonyl-[acyl-carrier protein] => Acetoacetyl-[acp]. Acetyl-[acyl-carrier protein] + Malonyl-[acyl-carrier protein] <=> Acetoacetyl-[acp] + CO2 + Acyl-carrier protein (R04355, EC 2.3.1.179, 2.3.1.41). Catalysed by 3-oxoacyl-[acyl-carrier-protein] synthase I: AS203_11605; 3-oxoacyl-[acyl-carrier-protein] synthase II: AS203_10240, AS203_11560.
2) Acetoacetyl-[acp] <=> (3R)-3-Hydroxybutanoyl-[acyl-carrier protein]. (3R)-3-Hydroxybutanoyl-[acyl-carrier protein] + NADP+ <=> Acetoacetyl-[acp] + NADPH + H+ (R04533, EC 1.1.1.100). Catalysed by 3-oxoacyl-[acyl-carrier protein] reductase: AS203_09605, AS203_01560, AS203_11610.
3) (3R)-3-Hydroxybutanoyl-[acyl-carrier protein] <=> But-2-enoyl-[acyl-carrier protein]. (3R)-3-Hydroxybutanoyl-[acyl-carrier protein] <=> But-2-enoyl-[acyl-carrier protein] + H2O (R04428, EC 4.2.1.59). Catalysed by 3-hydroxyacyl-[acyl-carrier-protein] dehydratase: AS203_11540; UDP-3-O-[3-hydroxymyristoyl] N-acetylglucosamine deacetylase / 3-hydroxyacyl-[acyl-carrier-protein] dehydratase: AS203_05210.
4) But-2-enoyl-[acyl-carrier protein] <=> Butyryl-[acp]. Butyryl-[acp] + NAD+ <=> But-2-enoyl-[acyl-carrier protein] + NADH + H+ (R04429, EC 1.3.1.9). Catalysed by enoyl-[acyl-carrier protein] reductase I: AS203_11290. Alternatively: Butyryl-[acp] + NADP+ <=> But-2-enoyl-[acyl-carrier protein] + NADPH + H+ (R04430, EC 1.3.1.10). Catalysed by enoyl-[acyl-carrier protein] reductase I: AS203_11290.
5) Butyryl-[acp] + Malonyl-[acyl-carrier protein] => 3-Oxohexanoyl-[acp]. Butyryl-[acp] + Malonyl-[acyl-carrier protein] <=> 3-Oxohexanoyl-[acp] + CO2 + Acyl-carrier protein (R04952, EC 2.3.1.179, 2.3.1.41). Catalysed by 3-oxoacyl-[acyl-carrier-protein] synthase I: AS203_11605; 3-oxoacyl-[acyl-carrier-protein] synthase II: AS203_10240, AS203_11560.
6) 3-Oxohexanoyl-[acp] <=> (3R)-3-Hydroxyhexanoyl-[acyl-carrier protein]. (3R)-3-Hydroxyhexanoyl-[acyl-carrier protein] + NADP+ <=> 3-Oxohexanoyl-[acp] + NADPH + H+ (R04953, EC 1.1.1.100). Catalysed by 3-oxoacyl-[acyl-carrier protein] reductase: AS203_09605, AS203_01560, AS203_11610.
7) (3R)-3-Hydroxyhexanoyl-[acyl-carrier protein] <=> trans-Hex-2-enoyl-[acp]. (3R)-3-Hydroxyhexanoyl-[acyl-carrier protein] <=> trans-Hex-2-enoyl-[acp] + H2O (R04954, EC 4.2.1.59). Catalysed by 3-hydroxyacyl-[acyl-carrier-protein] dehydratase: AS203_11540; UDP-3-O-[3-hydroxymyristoyl] N-acetylglucosamine deacetylase / 3-hydroxyacyl-[acyl-carrier-protein] dehydratase: AS203_05210.
8) trans-Hex-2-enoyl-[acp] <=> Hexanoyl-[acp]. Hexanoyl-[acp] + NAD+ <=> trans-Hex-2-enoyl-[acp] + NADH + H+ (R04955, EC 1.3.1.9). Catalysed by enoyl-[acyl-carrier protein] reductase I: AS203_11290. Alternatively: Hexanoyl-[acp] + NADP+ <=> trans-Hex-2-enoyl-[acp] + NADPH + H+ (R04956, EC 1.3.1.10). Catalysed by enoyl-[acyl-carrier protein] reductase I: AS203_11290.
9) Hexanoyl-[acp] + Malonyl-[acyl-carrier protein] => 3-Oxooctanoyl-[acp]. Hexanoyl-[acp] + Malonyl-[acyl-carrier protein] <=> 3-Oxooctanoyl-[acp] + CO2 + Acyl-carrier protein (R04957, EC 2.3.1.179, 2.3.1.41). Catalysed by 3-oxoacyl-[acyl-carrier-protein] synthase I: AS203_11605; 3-oxoacyl-[acyl-carrier-protein] synthase II: AS203_10240, AS203_11560.
10) 3-Oxooctanoyl-[acp] <=> (3R)-3-Hydroxyoctanoyl-[acyl-carrier protein]. (3R)-3-Hydroxyoctanoyl-[acyl-carrier protein] + NADP+ <=> 3-Oxooctanoyl-[acp] + NADPH + H+ (R04536, EC 1.1.1.100). Catalysed by 3-oxoacyl-[acyl-carrier protein] reductase: AS203_09605, AS203_01560, AS203_11610.
11) (3R)-3-Hydroxyoctanoyl-[acyl-carrier protein] <=> trans-Oct-2-enoyl-[acp]. (3R)-3-Hydroxyoctanoyl-[acyl-carrier protein] <=> trans-Oct-2-enoyl-[acp] + H2O (R04537, EC 4.2.1.59). Catalysed by 3-hydroxyacyl-[acyl-carrier-protein] dehydratase: AS203_11540; UDP-3-O-[3-hydroxymyristoyl] N-acetylglucosamine deacetylase / 3-hydroxyacyl-[acyl-carrier-protein] dehydratase: AS203_05210.
12) trans-Oct-2-enoyl-[acp] <=> Octanoyl-[acp]. Octanoyl-[acp] + NAD+ <=> trans-Oct-2-enoyl-[acp] + NADH + H+ (R04958, EC 1.3.1.9). Catalysed by enoyl-[acyl-carrier protein] reductase I: AS203_11290. Alternatively: Octanoyl-[acp] + NADP+ <=> trans-Oct-2-enoyl-[acp] + NADPH + H+ (R04959, EC 1.3.1.10). Catalysed by enoyl-[acyl-carrier protein] reductase I: AS203_11290.
13) Octanoyl-[acp] + Malonyl-[acyl-carrier protein] => 3-Oxodecanoyl-[acp]. Octanoyl-[acp] + Malonyl-[acyl-carrier protein] <=> 3-Oxodecanoyl-[acp] + CO2 + Acyl-carrier protein (R04960, EC 2.3.1.179, 2.3.1.41). Catalysed by 3-oxoacyl-[acyl-carrier-protein] synthase I: AS203_11605; 3-oxoacyl-[acyl-carrier-protein] synthase II: AS203_10240, AS203_11560.
14) 3-Oxodecanoyl-[acp] <=> (3R)-3-Hydroxydecanoyl-[acyl-carrier protein]. (3R)-3-Hydroxydecanoyl-[acyl-carrier protein] + NADP+ <=> 3-Oxodecanoyl-[acp] + NADPH (R04534, EC 1.1.1.100). Catalysed by 3-oxoacyl-[acyl-carrier protein] reductase: AS203_09605, AS203_01560, AS203_11610.
15) (3R)-3-Hydroxydecanoyl-[acyl-carrier protein] <=> trans-Dec-2-enoyl-[acp]. (3R)-3-Hydroxydecanoyl-[acyl-carrier protein] <=> trans-Dec-2-enoyl-[acp] + H2O (R04535, EC 4.2.1.59). Catalysed by 3-hydroxyacyl-[acyl-carrier-protein] dehydratase: AS203_11540; UDP-3-O-[3-hydroxymyristoyl] N-acetylglucosamine deacetylase / 3-hydroxyacyl-[acyl-carrier-protein] dehydratase: AS203_05210.
16) trans-Dec-2-enoyl-[acp] <=> Decanoyl-[acp]. Decanoyl-[acp] + NAD+ <=> trans-Dec-2-enoyl-[acp] + NADH + H+ (R04961, EC 1.3.1.9). Catalysed by enoyl-[acyl-carrier protein] reductase I: AS203_11290. Alternatively: Decanoyl-[acp] + NADP+ <=> trans-Dec-2-enoyl-[acp] + NADPH + H+ (R04962, EC 1.3.1.10). Catalysed by enoyl-[acyl-carrier protein] reductase I: AS203_11290.
17) Decanoyl-[acp] + Malonyl-[acyl-carrier protein] => 3-Oxododecanoyl-[acp]. Decanoyl-[acp] + Malonyl-[acyl-carrier protein] <=> 3-Oxododecanoyl-[acp] + CO2 + Acyl-carrier protein (R04963, EC 2.3.1.179, 2.3.1.41). Catalysed by 3-oxoacyl-[acyl-carrier-protein] synthase I: AS203_11605; 3-oxoacyl-[acyl-carrier-protein] synthase II: AS203_10240, AS203_11560.
18) 3-Oxododecanoyl-[acp] <=> (3R)-3-Hydroxydodecanoyl-[acyl-carrier protein]. (3R)-3-Hydroxydodecanoyl-[acyl-carrier protein] + NADP+ <=> 3-Oxododecanoyl-[acp] + NADPH + H+ (R04964, EC 1.1.1.100). Catalysed by 3-oxoacyl-[acyl-carrier protein] reductase: AS203_09605, AS203_01560, AS203_11610.
19) (3R)-3-Hydroxydodecanoyl-[acyl-carrier protein] <=> trans-Dodec-2-enoyl-[acp]. (3R)-3-Hydroxydodecanoyl-[acyl-carrier protein] <=> trans-Dodec-2-enoyl-[acp] + H2O (R04965, EC 4.2.1.59). Catalysed by 3-hydroxyacyl-[acyl-carrier-protein] dehydratase: AS203_11540; UDP-3-O-[3-hydroxymyristoyl] N-acetylglucosamine deacetylase / 3-hydroxyacyl-[acyl-carrier-protein] dehydratase: AS203_05210.
20) trans-Dodec-2-enoyl-[acp] <=> Dodecanoyl-[acyl-carrier protein]. Dodecanoyl-[acyl-carrier protein] + NAD+ <=> trans-Dodec-2-enoyl-[acp] + NADH + H+ (R04724, EC 1.3.1.9). Catalysed by enoyl-[acyl-carrier protein] reductase I: AS203_11290. Alternatively: Dodecanoyl-[acyl-carrier protein] + NADP+ <=> trans-Dodec-2-enoyl-[acp] + NADPH + H+ (R04725, EC 1.3.1.10). Catalysed by enoyl-[acyl-carrier protein] reductase I: AS203_11290.
21) Dodecanoyl-[acyl-carrier protein] + Malonyl-[acyl-carrier protein] => 3-Oxotetradecanoyl-[acp]. Dodecanoyl-[acyl-carrier protein] + Malonyl-[acyl-carrier protein] <=> 3-Oxotetradecanoyl-[acp] + CO2 + Acyl-carrier protein (R04726, EC 2.3.1.179, 2.3.1.41). Catalysed by 3-oxoacyl-[acyl-carrier-protein] synthase I: AS203_11605; 3-oxoacyl-[acyl-carrier-protein] synthase II: AS203_10240, AS203_11560.
22) 3-Oxotetradecanoyl-[acp] <=> (3R)-3-Hydroxytetradecanoyl-[acyl-carrier protein]. (3R)-3-Hydroxytetradecanoyl-[acyl-carrier protein] + NADP+ <=> 3-Oxotetradecanoyl-[acp] + NADPH + H+ (R04566, EC 1.1.1.100). Catalysed by 3-oxoacyl-[acyl-carrier protein] reductase: AS203_09605, AS203_01560, AS203_11610.
23) (3R)-3-Hydroxytetradecanoyl-[acyl-carrier protein] <=> trans-Tetradec-2-enoyl-[acp]. (3R)-3-Hydroxytetradecanoyl-[acyl-carrier protein] <=> trans-Tetradec-2-enoyl-[acp] + H2O (R04568, EC 4.2.1.59). Catalysed by 3-hydroxyacyl-[acyl-carrier-protein] dehydratase: AS203_11540; UDP-3-O-[3-hydroxymyristoyl] N-acetylglucosamine deacetylase / 3-hydroxyacyl-[acyl-carrier-protein] dehydratase: AS203_05210.
24) trans-Tetradec-2-enoyl-[acp] <=> Tetradecanoyl-[acp]. Tetradecanoyl-[acp] + NAD+ <=> trans-Tetradec-2-enoyl-[acp] + NADH + H+ (R04966, EC 1.3.1.9). Catalysed by enoyl-[acyl-carrier protein] reductase I: AS203_11290. Alternatively: Tetradecanoyl-[acp] + NADP+ <=> trans-Tetradec-2-enoyl-[acp] + NADPH + H+ (R04967, EC 1.3.1.10). Catalysed by enoyl-[acyl-carrier protein] reductase I: AS203_11290.
25) Tetradecanoyl-[acp] + Malonyl-[acyl-carrier protein] => 3-Oxohexadecanoyl-[acp]. Tetradecanoyl-[acp] + Malonyl-[acyl-carrier protein] <=> 3-Oxohexadecanoyl-[acp] + CO2 + Acyl-carrier protein (R04968, EC 2.3.1.179, 2.3.1.41). Catalysed by 3-oxoacyl-[acyl-carrier-protein] synthase I: AS203_11605; 3-oxoacyl-[acyl-carrier-protein] synthase II: AS203_10240, AS203_11560.
26) 3-Oxohexadecanoyl-[acp] <=> (3R)-3-Hydroxypalmitoyl-[acyl-carrier protein]. (3R)-3-Hydroxypalmitoyl-[acyl-carrier protein] + NADP+ <=> 3-Oxohexadecanoyl-[acp] + NADPH + H+ (R04543, EC 1.1.1.100). Catalysed by 3-oxoacyl-[acyl-carrier protein] reductase: AS203_09605, AS203_01560, AS203_11610.
27) (3R)-3-Hydroxypalmitoyl-[acyl-carrier protein] <=> trans-Hexadec-2-enoyl-[acp]. (3R)-3-Hydroxypalmitoyl-[acyl-carrier protein] <=> trans-Hexadec-2-enoyl-[acp] + H2O (R04544, EC 4.2.1.59). Catalysed by 3-hydroxyacyl-[acyl-carrier-protein] dehydratase: AS203_11540; UDP-3-O-[3-hydroxymyristoyl] N-acetylglucosamine deacetylase / 3-hydroxyacyl-[acyl-carrier-protein] dehydratase: AS203_05210.
28) trans-Hexadec-2-enoyl-[acp] <=> Hexadecanoyl-[acp]. Hexadecanoyl-[acp] + NAD+ <=> trans-Hexadec-2-enoyl-[acp] + NADH + H+ (R04969, EC 1.3.1.9). Catalysed by enoyl-[acyl-carrier protein] reductase I: AS203_11290. Alternatively: Hexadecanoyl-[acp] + NADP+ <=> trans-Hexadec-2-enoyl-[acp] + NADPH + H+ (R04970, EC 1.3.1.10). Catalysed by enoyl-[acyl-carrier protein] reductase I: AS203_11290.

[Reaction sequence 2 (genes listed for only part of it)]
1) Acetyl-CoA <=> Malonyl-CoA. Reaction R00742. No gene is listed for this step.
2) Malonyl-CoA => Malonyl-[acyl-carrier protein]. Malonyl-CoA + Acyl-carrier protein <=> CoA + Malonyl-[acyl-carrier protein] (R01626, EC 2.3.1.39). Catalysed by [acyl-carrier-protein] S-malonyltransferase: AS203_08760.
3) From the substrate of step 1: Acetyl-CoA => Acetyl-[acyl-carrier protein]. Reaction R01624. No gene is listed for this step.
4) Acetyl-[acyl-carrier protein] + Malonyl-[acyl-carrier protein] => Acetoacetyl-[acp]. Reaction R04355 (AS203_11605, AS203_10240, AS203_11560), as in step 1 of reaction sequence 1.
Alternative to steps 3-4: Acetyl-CoA + Malonyl-[acyl-carrier protein] => Acetoacetyl-[acp]. Acetyl-CoA + Malonyl-[acyl-carrier protein] <=> Acetoacetyl-[acp] + CoA + CO2 (R10707, EC 2.3.1.180). Catalysed by 3-oxoacyl-[acyl-carrier-protein] synthase III: AS203_01760.

[Further reactions]
Hexadecanoic acid => Palmitoyl-CoA. ATP + Hexadecanoic acid + CoA <=> AMP + Palmitoyl-CoA + Diphosphate (R01280, EC 6.2.1.3). Catalysed by long-chain-fatty-acid---CoA ligase: AS203_12100, AS203_04735, AS203_04740.
Acyl-[acyl-carrier protein] + Malonyl-[acyl-carrier protein] => 3-Oxoacyl-[acyl-carrier protein]. Acyl-[acyl-carrier protein] + Malonyl-[acyl-carrier protein] <=> 3-Oxoacyl-[acyl-carrier protein] + CO2 + Acyl-carrier protein (R02768, EC 2.3.1.179, 2.3.1.41). Catalysed by 3-oxoacyl-[acyl-carrier-protein] synthase I: AS203_11605; 3-oxoacyl-[acyl-carrier-protein] synthase II: AS203_10240, AS203_11560.
3-Oxoacyl-[acyl-carrier protein] <=> (3R)-3-Hydroxyacyl-[acyl-carrier protein]. (3R)-3-Hydroxyacyl-[acyl-carrier protein] + NADP+ <=> 3-Oxoacyl-[acyl-carrier protein] + NADPH + H+ (R02767, EC 1.1.1.100). Catalysed by 3-oxoacyl-[acyl-carrier protein] reductase: AS203_09605, AS203_01560, AS203_11610.
(3R)-3-Hydroxyacyl-[acyl-carrier protein] <=> trans-2,3-Dehydroacyl-[acyl-carrier protein]. (3R)-3-Hydroxyacyl-[acyl-carrier protein] <=> trans-2,3-Dehydroacyl-[acyl-carrier protein] + H2O (R10208, EC 4.2.1.59). Catalysed by 3-hydroxyacyl-[acyl-carrier-protein] dehydratase: AS203_11540; UDP-3-O-[3-hydroxymyristoyl] N-acetylglucosamine deacetylase / 3-hydroxyacyl-[acyl-carrier-protein] dehydratase: AS203_05210.
trans-2,3-Dehydroacyl-[acyl-carrier protein] <=> Acyl-[acyl-carrier protein]. Acyl-[acyl-carrier protein] + NAD+ <=> trans-2,3-Dehydroacyl-[acyl-carrier protein] + NADH + H+ (R01403, EC 1.3.1.9). Catalysed by enoyl-[acyl-carrier protein] reductase I: AS203_11290.
trans-2,3-Dehydroacyl-[acyl-carrier protein] <=> Acyl-[acyl-carrier protein]. Acyl-[acyl-carrier protein] + NADP+ <=> trans-2,3-Dehydroacyl-[acyl-carrier protein] + NADPH + H+ (R01404, EC 1.3.1.10). Catalysed by enoyl-[acyl-carrier protein] reductase I: AS203_11290.
Hexadecanoyl-[acp] + Malonyl-[acyl-carrier protein] => 3-Oxostearoyl-[acp]. Hexadecanoyl-[acp] + Malonyl-[acyl-carrier protein] <=> 3-Oxostearoyl-[acp] + Acyl-carrier protein + CO2 (R07762, EC 2.3.1.179, 2.3.1.41). Catalysed by 3-oxoacyl-[acyl-carrier-protein] synthase I: AS203_11605; 3-oxoacyl-[acyl-carrier-protein] synthase II: AS203_10240, AS203_11560.
3-Oxostearoyl-[acp] <=> (3R)-3-Hydroxyoctadecanoyl-[acyl-carrier protein]. 3-Oxostearoyl-[acp] + NADPH + H+ <=> (3R)-3-Hydroxyoctadecanoyl-[acyl-carrier protein] + NADP+ (R07763, EC 1.1.1.100). Catalysed by 3-oxoacyl-[acyl-carrier protein] reductase: AS203_09605, AS203_01560, AS203_11610.
(3R)-3-Hydroxyoctadecanoyl-[acyl-carrier protein] <=> (2E)-Octadecenoyl-[acp]. (3R)-3-Hydroxyoctadecanoyl-[acyl-carrier protein] <=> (2E)-Octadecenoyl-[acp] + H2O (R07764, EC 2.3.1.-, 4.2.1.-). Catalysed by 3-hydroxyacyl-[acyl-carrier-protein] dehydratase: AS203_11540.
(2E)-Octadecenoyl-[acp] <=> Octadecanoyl-[acyl-carrier protein]. (2E)-Octadecenoyl-[acp] + NADH + H+ <=> Octadecanoyl-[acyl-carrier protein] + NAD+ (R07765, EC 1.3.1.9). Catalysed by enoyl-[acyl-carrier protein] reductase I: AS203_11290.
Long-chain fatty acid => Long-chain acyl-CoA. ATP + Long-chain fatty acid + CoA <=> AMP + Diphosphate + Long-chain acyl-CoA (R00390, EC 6.2.1.3). Catalysed by long-chain-fatty-acid---CoA ligase: AS203_12100, AS203_04735, AS203_04740.

[Other genes on the map]
AS203_01570: acyl carrier protein [K02078]
AS203_10235: acyl carrier protein [K02078]
AS203_11565: acyl carrier protein [K02078]
AS203_11590: acyl carrier protein [K02078]

This pathway is Fatty acid biosynthesis - Hoylesella enoeca.
KEGG pathway peo00061
Class: Metabolism > Lipid metabolism

[Modules complete in this genome]
beta-Oxidation, acyl-CoA synthesis (M00086)
Fatty acid biosynthesis, elongation (M00083)
